One subsystem of EMBL GEMs Alicyclobacillus acidoterrestris ATCC 49025, a genome-scale metabolic model of Alicyclobacillus acidoterrestris ATCC 49025: 3 reactions and 1 gene.
The model file names no subsystems; reactions are grouped by the subsystem or pathway that their identifiers have in BiGG, VMH, KEGG or MetaCyc, so a group may be only a fragment of its pathway.

1. 4-hydroxybutanoyl-CoA dehydratase
   4-Hydroxybutanoyl-CoA → H2O + Vinylacetyl-CoA  (cytosol)

2. R R  butanediol dehydrogenase, EC 1.1.1.4
   NAD+ + R R 2 3 Butanediol ⇌ H+ + NADH + R Acetoin  (cytosol)
   Genes: WP_021296547.1

3. HCO3 equilibration reaction, EC 4.2.1.1
   CO2 + H2O ⇌ H+ + Bicarbonate  (cytosol)
   Genes: none (spontaneous)

Subsystem: Butanoate metabolism